Urea degradation in Microbacterium pygmaeum

Class: Nitrogen metabolism. Proteins placed by automatic annotation (unreviewed entries).

Sub-pathway: CO(2) and NH(3) from urea (urease route)
Step 1 of 1: urease (EC 3.5.1.5). Genes: ureA (SAMN04489810_0404, A0A1G7UKQ3), ureC (SAMN04489810_0406, A0A1G7UL05), ureC (SAMN04489810_3401, A0A1G8DNV0), ureB (SAMN04489810_3402, A0A1G8DNY9)
  urea + 2 H2O + H(+) = hydrogencarbonate + 2 NH4(+) [RHEA:20557]
